# Quorum sensing - Kaistella haifensis
KEGG pathway khi02024
Organism: Kaistella haifensis (Prokaryotes > Bacteria > Bacteroidota > Kaistella)
The steps and any description are KEGG's general ones. This genome's genes are matched to them by orthology.
Class: Cellular Processes > Cellular community - prokaryotes

Quorum sensing (QS) is a regulatory system that allows bacteria to share information about cell density and adjust gene expression accordingly. All QS bacteria produce and release chemical signal molecules called autoinducers (AIs) that increase in concentration as a function of cell density. The most commonly studied AIs belong to one of the following three categories: acylated homoserine lactones, also referred to as AI-1, used by Gram-negative bacteria; peptide signals, used by Gram-positive bacteria; and AI-2, used by both Gram-negative and Gram-positive bacteria. QS can be divided into at least 4 steps: production of AIs by the bacterial cell; release of AIs, either actively or passively, into the surrounding environment; recognition of AIs by specific receptors; and leading to changes in gene regulation once they exceed a threshold concentration. The processes controlled by QS include virulence, competence, conjugation, antibiotic production, motility, sporulation, and biofilm formation.

Genes
* EG338_11595: aminodeoxychorismate/anthranilate synthase component II [K01658; EC 4.1.3.27]
* EG338_11930: long-chain fatty acid--CoA ligase [K01897; EC 6.2.1.3]
* EG338_00480: Crp/Fnr family transcriptional regulator [K10914]
* ribA (EG338_05275): GTP cyclohydrolase II [K01497; EC 3.5.4.25]
* ribD (EG338_12210): bifunctional diaminohydroxyphosphoribosylaminopyrimidine deaminase/5-amino-6-(5-phosphoribosylamino)uracil reductase RibD [K11752; EC 3.5.4.26, 1.1.1.193]
* EG338_02660: efflux transporter outer membrane subunit [K18139]
* yidC (EG338_05415): membrane protein insertase YidC [K03217]
* secD (EG338_12500): protein translocase subunit SecD [K12257]
* secE (EG338_05845): preprotein translocase subunit SecE [K03073]
* secG (EG338_11815): preprotein translocase subunit SecG [K03075]
* secY (EG338_01650): preprotein translocase subunit SecY [K03076]
* yajC (EG338_05235): preprotein translocase subunit YajC [K03210]
* secA (EG338_03215): preprotein translocase subunit SecA [K03070; EC 7.4.2.8]
* ftsY (EG338_01110): signal recognition particle-docking protein FtsY [K03110]
* EG338_09020: signal recognition particle protein [K03106; EC 3.6.5.4]
* EG338_10005: DNA-binding response regulator [K07692]
